Hexose metabolism in Kosakonia oryzendophytica

Class: Carbohydrate metabolism. Proteins placed by automatic annotation (unreviewed entries).

Member: aldose 1-epimerase (EC 5.1.3.3). Genes: GA0061071_104191 (A0A1C4B726)
  alpha-D-glucose = beta-D-glucose [RHEA:10264]
